Homologous recombination - Oxalobacter formigenes
KEGG pathway ofo03440
Organism: Oxalobacter formigenes (Prokaryotes > Bacteria > Betaproteobacteria > Oxalobacter)
The steps and any description are KEGG's general ones. This genome's genes are matched to them by orthology.
Class: Genetic Information Processing > Replication and repair

## Genes
- recJ (BRW83_1217): Single-stranded-DNA-specific exonuclease RecJ [K07462; EC 3.1.-.-]
- ssb_1 (BRW83_0715): Single-stranded DNA-binding protein [K03111]
- ssb_2 (BRW83_1373): Single-stranded DNA-binding protein [K03111]
- ssb_3 (BRW83_1412): Single-stranded DNA-binding protein [K03111]
- ssb_4 (BRW83_1983): Single-stranded DNA-binding protein [K03111]
- recO (BRW83_0780): DNA repair protein RecO [K03584]
- recR (BRW83_0512): Recombination protein RecR [K06187]
- BRW83_0036: recombinase
- polA (BRW83_0271): DNA polymerase I [K02335; EC 2.7.7.7]
- ruvA (BRW83_0643): Holliday junction ATP-dependent DNA helicase RuvA [K03550]
- ruvB (BRW83_0642): Holliday junction ATP-dependent DNA helicase RuvB [K03551; EC 5.6.2.4]
- ruvC (BRW83_0644): Crossover junction endodeoxyribonuclease RuvC [K01159; EC 3.1.21.10]
- recG (BRW83_0231): ATP-dependent DNA helicase RecG [K03655; EC 5.6.2.4]
- recB (BRW83_1402): RecBCD enzyme subunit RecB [K03582; EC 3.1.11.5]
- recC (BRW83_1401): RecBCD enzyme subunit RecC [K03583; EC 3.1.11.5]
- recD (BRW83_1403): RecBCD enzyme subunit RecD [K03581; EC 3.1.11.5]
- dnaE (BRW83_2058): DNA polymerase III subunit alpha [K02337; EC 2.7.7.7]
- dnaN (BRW83_0292): DNA polymerase III subunit beta [K02338; EC 2.7.7.7]
- dnaX (BRW83_0510): DNA polymerase III subunit tau [K02343; EC 2.7.7.7]
- holA (BRW83_0106): DNA polymerase III subunit delta [K02340; EC 2.7.7.7]
- holB (BRW83_1208): DNA polymerase III subunit delta' [K02341; EC 2.7.7.7]
- dnaQ (BRW83_1165): DNA polymerase III subunit epsilon [K02342; EC 2.7.7.7]
- polC (BRW83_1274): DNA polymerase III PolC-type [K02342; EC 2.7.7.7]
- holC (BRW83_0477): DNA polymerase III subunit chi [K02339; EC 2.7.7.7]
- priA (BRW83_0507): Primosomal protein N' [K04066; EC 5.6.2.4]
- priB (BRW83_1044): Primosomal replication protein n [K02686]
